# Protein biosynthesis > ribosome biogenesis > small ribosomal subunit (SSU) > SSU processome > pre-40S ribosomal subunit nuclear assembly > assembly factor (FAP7)

Organism: Sorghum bicolor
Source: MapMan bin assignment (PLAZA 5.0)

Genes assigned to this bin (1):
- LOC8057928 (adenylate kinase isoenzyme 6 homolog)

Identifier: 17.1.3.2.1.15
Parent bin: Protein biosynthesis > ribosome biogenesis > small ribosomal subunit (SSU) > SSU processome > pre-40S ribosomal subunit nuclear assembly
